L-fucose degradation in Paenibacillus cremeus

Class: Carbohydrate degradation. Proteins placed by automatic annotation (unreviewed entries).

Sub-pathway: L-lactaldehyde and glycerone phosphate from L-fucose
Step 1 of 3: L-fucose isomerase (EC 5.3.1.25). Genes: fucI (FPZ49_04855, A0A559KGC2)
  L-fucose = L-fuculose [RHEA:17233]
